Path2Models BMID000000140919: D-Arginine and D-ornithine metabolism
Organism: Xenopus laevis
3 reactions and 1 gene.
The model assigns no subsystems; reactions are grouped by the KEGG pathway of their KEGG reaction, so a group may be only a fragment of its pathway. Arrows are two-way because the pipeline did not curate directions.

- NH4(+) + 5-amino-2-oxopentanoic acid zwitterion + hydrogen peroxide <-> D-ornithinium(1+) + H2O + dioxygen in the intracellular. D-Ornithine:oxygen oxidoreductase (deaminating) (EC 1.4.3.3), encoded by dao.L. KEGG R02457.
- D-argininium(1+) + H2O + dioxygen <-> 5-guanidino-2-oxopentanoate + NH4(+) + hydrogen peroxide in the intracellular. D-Arginine:oxygen oxidoreductase (deaminating) (EC 1.4.3.3), encoded by dao.L. KEGG R02923.
- D-ornithinium(1+) + a 2-oxocarboxylate <-> 5-amino-2-oxopentanoic acid zwitterion + a D-amino acid in the intracellular. D-Ornithine:2-oxoglutarate aminotransferase (EC 2.6.1.21), encoded by dao.L. KEGG R02459.